A KEGG organism pathway
Organism: Providencia lanzhouensis (Prokaryotes > Bacteria > Enterobacteria > Providencia)
Genes are placed on KEGG's reference pathway by orthology. The organism may not use every step.

Interactions and regulation (reference wiring, genes placed by orthology)
* Key: -> activation, -| inhibition, => induced expression, =| repressed expression, --- binding, -+- dissociation, ..> indirect effect, -/- lost interaction, ... state change.
* qseC -> qseB; kdpE; glrR (phosphorylation)
* glrR =| ACIH2S_12830 [fusK]; ACIH2S_12825 [fusR] (indirect effect)
* qseB => flhD/ACIH2S_03345 [flhD]; flhC/ACIH2S_03340 [flhC]
* qseB =| ACIH2S_12830 [fusK]; ACIH2S_12825 [fusR]
* ACIH2S_12820 [glrK] -> glrR (phosphorylation)
* luxS is linked to R-THMF (relation type not given)
* ACIH2S_12830 [fusK] -> ACIH2S_12825 [fusR] (phosphorylation)
* crp => zur

Genes
* luxS (ACIH2S_04800): (GenBank) S-ribosylhomocysteine lyase [K07173; EC 4.4.1.21]
* hfq (ACIH2S_18065): (GenBank) RNA chaperone Hfq [K03666]
* ACIH2S_09895: anthranilate synthase component 1 [K01657; EC 4.1.3.27]
* ACIH2S_04840: 3-deoxy-7-phosphoheptulonate synthase [K01626; EC 2.5.1.54]
* aroG (ACIH2S_05440): (GenBank) 3-deoxy-7-phosphoheptulonate synthase AroG [K01626; EC 2.5.1.54]
* ACIH2S_08140: 3-deoxy-7-phosphoheptulonate synthase [K01626; EC 2.5.1.54]
* qseC (ACIH2S_17960): (GenBank) quorum sensing histidine kinase QseC [K07645; EC 2.7.13.3]
* qseB (ACIH2S_17965): (GenBank) quorum sensing response regulator transcription factor QseB [K07666]
* ACIH2S_12820: sensor histidine kinase [K07711; EC 2.7.13.3]
* glrR (ACIH2S_12810): (GenBank) two-component system response regulator GlrR [K07715]
* ACIH2S_03345: flagellar transcriptional regulator FlhD [K02403]
* flhD (ACIH2S_06925): (GenBank) flagellar transcriptional regulator FlhD [K02403]
* ACIH2S_03340: FlhC family transcriptional regulator [K02402]
* flhC (ACIH2S_06930): (GenBank) flagellar transcriptional regulator FlhC [K02402]
* kdpE (ACIH2S_05250): (GenBank) two-component system response regulator KdpE [K07667]
* ACIH2S_12830: MASE1 domain-containing protein [K20263; EC 2.7.13.3]
* ACIH2S_12825: response regulator [K20264]
* ACIH2S_18840: glutamate decarboxylase [K01580; EC 4.1.1.15]
* gadC (ACIH2S_18845): (GenBank) glutamate:gamma-aminobutyrate antiporter [K20265]
* ACIH2S_01905: ABC transporter substrate-binding protein [K02055]
* ACIH2S_01890: ABC transporter permease [K02053]
* ACIH2S_01895: ABC transporter permease [K02054]
* ACIH2S_01885: ABC transporter ATP-binding protein [K02052]
* ACIH2S_16505: branched-chain amino acid ABC transporter substrate-binding protein [K01999]
* livH (ACIH2S_16500): (GenBank) high-affinity branched-chain amino acid ABC transporter permease LivH [K01997]
* ACIH2S_16495: high-affinity branched-chain amino acid ABC transporter permease LivM [K01998]
* livG (ACIH2S_16490): (GenBank) high-affinity branched-chain amino acid ABC transporter ATP-binding protein LivG [K01995]
* livF (ACIH2S_16485): (GenBank) high-affinity branched-chain amino acid ABC transporter ATP-binding protein LivF [K01996]
* fadD (ACIH2S_09025): (GenBank) long-chain-fatty-acid--CoA ligase FadD [K01897; EC 6.2.1.3]
* ACIH2S_14140: AMP-dependent synthetase/ligase [K01897; EC 6.2.1.3]
* crp (ACIH2S_01640): (GenBank) cAMP-activated global transcriptional regulator CRP [K10914]
* zur (ACIH2S_02075): (GenBank) zinc uptake transcriptional repressor Zur [K09823]
* ribA (ACIH2S_09815): (GenBank) GTP cyclohydrolase II [K01497; EC 3.5.4.25]
* ribD (ACIH2S_03825): (GenBank) bifunctional diaminohydroxyphosphoribosylaminopyrimidine deaminase/5-amino-6-(5-phosphoribosylamino)uracil reductase RibD [K11752; EC 3.5.4.26, 1.1.1.193]
* ACIH2S_10840: DMT family transporter [K09936]
* ACIH2S_10845: DMT family transporter [K09936]
* ACIH2S_12335: DMT family transporter [K09936]
* ACIH2S_02250: efflux RND transporter periplasmic adaptor subunit [K18306]
* ACIH2S_02245: MexW/MexI family multidrug efflux RND transporter permease subunit [K18307]
* ACIH2S_08415: ABC transporter substrate-binding protein [K15580]
* oppA (ACIH2S_09990): (GenBank) oligopeptide ABC transporter substrate-binding protein OppA [K15580]
* ACIH2S_09995: ABC transporter substrate-binding protein [K15580]
* oppB (ACIH2S_09985): (GenBank) oligopeptide ABC transporter permease OppB [K15581]
* oppC (ACIH2S_09980): (GenBank) oligopeptide ABC transporter permease OppC [K15582]
* ACIH2S_09975: ABC transporter ATP-binding protein [K15583]
* oppF (ACIH2S_09970): (GenBank) murein tripeptide/oligopeptide ABC transporter ATP binding protein OppF [K10823]
* ACIH2S_15860: ABC transporter substrate-binding protein [K02035]
* ACIH2S_15855: ABC transporter permease [K02033]
* ACIH2S_15850: ABC transporter permease [K02034]
* ACIH2S_15845: ATP-binding cassette domain-containing protein [K02031]
* ACIH2S_15840: ATP-binding cassette domain-containing protein [K02032]
* yidC (ACIH2S_19315): (GenBank) membrane protein insertase YidC [K03217]
* secE (ACIH2S_01780): (GenBank) preprotein translocase subunit SecE [K03073]
* secG (ACIH2S_17815): (GenBank) preprotein translocase subunit SecG [K03075]
* secY (ACIH2S_18580): (GenBank) preprotein translocase subunit SecY [K03076]
* yajC (ACIH2S_03805): (GenBank) preprotein translocase subunit YajC [K03210]
* secA (ACIH2S_14030): (GenBank) preprotein translocase subunit SecA [K03070; EC 7.4.2.8]
* ftsY (ACIH2S_16535): (GenBank) signal recognition particle-docking protein FtsY [K03110]
* secB (ACIH2S_19100): (GenBank) protein-export chaperone SecB [K03071]
* ffh (ACIH2S_04815): (GenBank) signal recognition particle protein [K03106; EC 3.6.5.4]
* ACIH2S_01825

This pathway is Quorum sensing - Providencia lanzhouensis.
KEGG pathway plaz02024
Class: Cellular Processes > Cellular community - prokaryotes

Quorum sensing (QS) is a regulatory system that allows bacteria to share information about cell density and adjust gene expression accordingly. All QS bacteria produce and release chemical signal molecules called autoinducers (AIs) that increase in concentration as a function of cell density. The most commonly studied AIs belong to one of the following three categories: acylated homoserine lactones, also referred to as AI-1, used by Gram-negative bacteria; peptide signals, used by Gram-positive bacteria; and AI-2, used by both Gram-negative and Gram-positive bacteria. QS can be divided into at least 4 steps: production of AIs by the bacterial cell; release of AIs, either actively or passively, into the surrounding environment; recognition of AIs by specific receptors; and leading to changes in gene regulation once they exceed a threshold concentration. The processes controlled by QS include virulence, competence, conjugation, antibiotic production, motility, sporulation, and biofilm formation.
